S-adenosylmethioninamine biosynthesis in Marinobacter salinexigens

Class: Amine and polyamine biosynthesis. Proteins placed by automatic annotation (unreviewed entries).

Sub-pathway: S-adenosylmethioninamine from S-adenosyl-L-methionine
Step 1 of 1: adenosylmethionine decarboxylase (EC 4.1.1.50). Genes: speD (FWJ25_00300, A0A5B0VN47)
  S-adenosyl-L-methionine + H(+) = S-adenosyl 3-(methylsulfanyl)propylamine + CO2 [RHEA:15981]
